A KEGG organism pathway
Organism: Medicago truncatula (barrel medic) (Eukaryotes > Plants > Eudicots > Pea family)
Genes are placed on KEGG's reference pathway by orthology. The organism may not use every step.

[Reactions]
  (6E)-8-Hydroxygeraniol => (6E)-8-Oxogeranial. (6E)-8-Hydroxygeraniol + 2 NADP+ <=> (6E)-8-Oxogeranial + 2 NADPH + 2 H+ (R08499, EC 1.1.1.324). Catalysed by 8-hydroxygeraniol dehydrogenase: 11405461, 11405462, 11405463, 11407842, 11407843, 11411933, 11413451, 11416510, 11423701, 11426262, 11441675, 25494598.
  (-)-Menthone => (+)-Neomenthol. (+)-Neomenthol + NADP+ <=> (-)-Menthone + NADPH + H+ (R02548, EC 1.1.1.208). Catalysed by (+)-neomenthol dehydrogenase: 11409642, 11427500, 11431993, 11434542, 11440399, 11440401, 11441929, 11443413, 11444035, 11444664, 11446195, 11446321, 11446922, 25500936, 25500937, 25500941.

Name of this pathway: Monoterpenoid biosynthesis - Medicago truncatula (barrel medic)
KEGG pathway mtr00902
Class: Metabolism > Metabolism of terpenoids and polyketides
